RNA processing > RNA modification > tRNA methylation > tRNA adenosine-methyltransferase (TRM13)
Allium sativum, MapMan bin assignment (PLAZA 5.0)

Identifier: 16.5.7.12
Parent bin: RNA processing > RNA modification > tRNA methylation

Genes assigned to this bin (1):
- Asa7G05810
